Tetrahydrofolate biosynthesis in Pseudolabrys taiwanensis

Class: Cofactor biosynthesis. Proteins placed by automatic annotation (unreviewed entries).

Sub-pathway: 2-amino-4-hydroxy-6-hydroxymethyl-7,8-dihydropteridine diphosphate from 7,8-dihydroneopterin triphosphate
Step 3 of 4: dihydroneopterin aldolase (EC 4.1.2.25). Genes: folB (DW352_10175, A0A345ZV96)
  7,8-dihydroneopterin = 6-hydroxymethyl-7,8-dihydropterin + glycolaldehyde [RHEA:10540]

Sub-pathway: 7,8-dihydrofolate from 2-amino-4-hydroxy-6-hydroxymethyl-7,8-dihydropteridine diphosphate and 4-aminobenzoate
Step 1 of 2: dihydropteroate synthase (EC 2.5.1.15). Genes: folP (DW352_10170, A0A345ZV95)
  (7,8-dihydropterin-6-yl)methyl diphosphate + 4-aminobenzoate = 7,8-dihydropteroate + diphosphate [RHEA:19949]
Step 2 of 2: tetrahydrofolate synthase (EC 6.3.2.17); dihydrofolate synthase (EC 6.3.2.12). Genes: DW352_18660 (A0A345ZZL0)
  (6S)-5,6,7,8-tetrahydrofolyl-(gamma-L-Glu)(n) + L-glutamate + ATP = (6S)-5,6,7,8-tetrahydrofolyl-(gamma-L-Glu)(n+1) + ADP + phosphate + H(+) [RHEA:10580]
  7,8-dihydropteroate + L-glutamate + ATP = 7,8-dihydrofolate + ADP + phosphate + H(+) [RHEA:23584]
  10-formyltetrahydrofolyl-(gamma-L-Glu)(n) + L-glutamate + ATP = 10-formyltetrahydrofolyl-(gamma-L-Glu)(n+1) + ADP + phosphate + H(+) [RHEA:51904]
  (6R)-5,10-methylenetetrahydrofolyl-(gamma-L-Glu)(n) + L-glutamate + ATP = (6R)-5,10-methylenetetrahydrofolyl-(gamma-L-Glu)(n+1) + ADP + phosphate + H(+) [RHEA:51912]

Sub-pathway: 5,6,7,8-tetrahydrofolate from 7,8-dihydrofolate
Step 1 of 1: dihydrofolate reductase (EC 1.5.1.3). Genes: DW352_25610 (A0A346A359)
  (6S)-5,6,7,8-tetrahydrofolate + NADP(+) = 7,8-dihydrofolate + NADPH + H(+) [RHEA:15009]

Not placed at a step:
Other members. Genes: folK (DW352_10180, A0A345ZV97)
